Valine, leucine and isoleucine degradation - Thermococcus kodakarensis
KEGG pathway tko00280
Organism: Thermococcus kodakarensis (Prokaryotes > Archaea > Methanobacteriota > Thermococcus)
Derived from the reference map by orthology, which does not show that the pathway is active here.
Class: Metabolism > Amino acid metabolism

[Propanoyl-CoA metabolism, propanoyl-CoA => succinyl-CoA (module M00741, partly present)]
Step 1: Propanoyl-CoA => (S)-Methylmalonyl-CoA. Reaction R01859. No gene is listed for this step.
Step 2: (S)-Methylmalonyl-CoA <=> (R)-Methylmalonyl-CoA. (R)-Methylmalonyl-CoA <=> (S)-Methylmalonyl-CoA (R02765, EC 5.1.99.1). Catalysed by methylmalonyl-CoA/ethylmalonyl-CoA epimerase: TK0330.
Step 3: (R)-Methylmalonyl-CoA <=> Succinyl-CoA (R00833, EC 5.4.99.2). Catalysed by methylmalonyl-CoA mutase, N-terminal domain: TK1149; methylmalonyl-CoA mutase, C-terminal domain: TK0328.

[Further reactions]
  4-Methyl-2-oxopentanoate => 3-Methylbutanoyl-CoA. 4-Methyl-2-oxopentanoate + CoA + 2 Oxidized ferredoxin <=> 3-Methylbutanoyl-CoA + CO2 + 2 Reduced ferredoxin + H+ (R08566, EC 1.2.7.7). Catalysed by 2-oxoisovalerate ferredoxin oxidoreductase alpha subunit: TK1980; 2-oxoisovalerate ferredoxin oxidoreductase beta subunit: TK1981; 2-oxoisovalerate ferredoxin oxidoreductase delta subunit: TK1979; 2-oxoisovalerate/pyruvate ferredoxin oxidoreductase gamma subunit: TK1978.
  Acetyl-CoA <=> Acetoacetyl-CoA. 2 Acetyl-CoA <=> CoA + Acetoacetyl-CoA (R00238, EC 2.3.1.9). Catalysed by acetyl-CoA C-acetyltransferase: TK0180.
  Acetyl-CoA + Acetoacetyl-CoA => (S)-3-Hydroxy-3-methylglutaryl-CoA. (S)-3-Hydroxy-3-methylglutaryl-CoA + CoA <=> Acetyl-CoA + H2O + Acetoacetyl-CoA (R01978, EC 2.3.3.10). Catalysed by hydroxymethylglutaryl-CoA synthase: TK0181.
  3-Methyl-2-oxobutanoic acid => 2-Methylpropanoyl-CoA. 3-Methyl-2-oxobutanoic acid + CoA + 2 Oxidized ferredoxin <=> 2-Methylpropanoyl-CoA + CO2 + 2 Reduced ferredoxin + H+ (R07160, EC 1.2.7.7). Catalysed by 2-oxoisovalerate ferredoxin oxidoreductase alpha subunit: TK1980; 2-oxoisovalerate ferredoxin oxidoreductase beta subunit: TK1981; 2-oxoisovalerate ferredoxin oxidoreductase delta subunit: TK1979; 2-oxoisovalerate/pyruvate ferredoxin oxidoreductase gamma subunit: TK1978.
  (S)-3-Methyl-2-oxopentanoic acid => (S)-2-Methylbutanoyl-CoA. (S)-3-Methyl-2-oxopentanoic acid + CoA + 2 Oxidized ferredoxin <=> (S)-2-Methylbutanoyl-CoA + CO2 + 2 Reduced ferredoxin + H+ (R08567, EC 1.2.7.7). Catalysed by 2-oxoisovalerate ferredoxin oxidoreductase alpha subunit: TK1980; 2-oxoisovalerate ferredoxin oxidoreductase beta subunit: TK1981; 2-oxoisovalerate ferredoxin oxidoreductase delta subunit: TK1979; 2-oxoisovalerate/pyruvate ferredoxin oxidoreductase gamma subunit: TK1978.
